palmitate biosynthesis III

Organism: Citrullus lanatus subsp. vulgaris cv. Charleston Gray
Source: WatermelonCyc enzyme list, placed on PMN pathways by enzyme name (computationally predicted pathway/genome database)

Reaction steps:
1. an acetoacetyl-[acp] + NADPH + H+ => a (3R)-3-hydroxybutanoyl-[acp] + NADP+ (EC 1.1.1.100; RXN-9514)
   no enzyme is linked to this step in the database
2. a (3R)-3-hydroxybutanoyl-[acp] => H2O + a (2E)-but-2-enoyl-[acp] (EC 4.2.1.59; 4.2.1.58-RXN)
   no enzyme is linked to this step in the database
3. a (2E)-but-2-enoyl-[acp] + NADPH + H+ => a butanoyl-[acp] + NADP+ (EC 1.3.1.39, 1.3.1.10; RXN-9515)
   no enzyme is linked to this step in the database
4. a butanoyl-[acp] + a malonyl-[acp] + H+ => a 3-oxohexanoyl-[acp] + CO2 + a soluble [acyl-carrier protein] (EC 2.3.1.179, 2.3.1.41; RXN-9516)
   no enzyme is linked to this step in the database
5. a 3-oxohexanoyl-[acp] + NADPH + H+ => a (3R)-3-hydroxyhexanoyl-[acp] + NADP+ (EC 1.1.1.100; RXN-9518)
   no enzyme is linked to this step in the database
6. a (3R)-3-hydroxyhexanoyl-[acp] => a (2E)-hex-2-enoyl-[acp] + H2O (EC 4.2.1.59; RXN-9520)
   no enzyme is linked to this step in the database
7. a (2E)-hex-2-enoyl-[acp] + NADPH + H+ => a hexanoyl-[acp] + NADP+ (EC 1.3.1.39, 1.3.1.10; RXN-9521)
   no enzyme is linked to this step in the database
8. a hexanoyl-[acp] + a malonyl-[acp] + H+ => a 3-oxooctanoyl-[acp] + CO2 + a soluble [acyl-carrier protein] (EC 2.3.1.179, 2.3.1.41; RXN-9523)
   no enzyme is linked to this step in the database
9. a 3-oxooctanoyl-[acp] + NADPH + H+ => a (3R)-3-hydroxyoctanoyl-[acp] + NADP+ (EC 1.1.1.100; RXN-9524)
   no enzyme is linked to this step in the database
10. a (3R)-3-hydroxyoctanoyl-[acp] => a (2E)-oct-2-enoyl-[acp] + H2O (EC 4.2.1.59; 4.2.1.59-RXN)
   no enzyme is linked to this step in the database
11. a (2E)-oct-2-enoyl-[acp] + NADPH + H+ => an octanoyl-[acp] + NADP+ (EC 1.3.1.39, 1.3.1.10; RXN-9526)
   no enzyme is linked to this step in the database
12. an octanoyl-[acp] + a malonyl-[acp] + H+ => a 3-oxodecanoyl-[acp] + CO2 + a soluble [acyl-carrier protein] (EC 2.3.1.179, 2.3.1.41; RXN-9527)
   no enzyme is linked to this step in the database
13. a 3-oxodecanoyl-[acp] + NADPH + H+ => a (3R)-3-hydroxydecanoyl-[acp] + NADP+ (EC 1.1.1.100; RXN-9528)
   no enzyme is linked to this step in the database
14. a (3R)-3-hydroxydecanoyl-[acp] => a (2E)-dec-2-enoyl-[acp] + H2O (EC 4.2.1.59; RXN-9655)
   no enzyme is linked to this step in the database
15. a (2E)-dec-2-enoyl-[acp] + NADPH + H+ => a decanoyl-[acp] + NADP+ (EC 1.3.1.104, 1.3.1.10, 1.3.1.39; RXN-9530)
   no enzyme is linked to this step in the database
16. a decanoyl-[acp] + a malonyl-[acp] + H+ => a 3-oxododecanoyl-[acp] + CO2 + a soluble [acyl-carrier protein] (EC 2.3.1.179, 2.3.1.41; RXN-9531)
   no enzyme is linked to this step in the database
17. a 3-oxododecanoyl-[acp] + NADPH + H+ => a (3R)-3-hydroxydodecanoyl-[acp] + NADP+ (EC 1.1.1.100; RXN-9532)
   no enzyme is linked to this step in the database
18. a (3R)-3-hydroxydodecanoyl-[acp] => a (2E)-dodec-2-enoyl-[acp] + H2O (EC 4.2.1.59; RXN-9533)
   no enzyme is linked to this step in the database
19. a (2E)-dodec-2-enoyl-[acp] + NADPH + H+ => a dodecanoyl-[acp] + NADP+ (EC 1.3.1.104, 1.3.1.10, 1.3.1.39; RXN-9534)
   no enzyme is linked to this step in the database
20. a dodecanoyl-[acp] + a malonyl-[acp] + H+ => a 3-oxotetradecanoyl-[acp] + CO2 + a soluble [acyl-carrier protein] (EC 2.3.1.41, 2.3.1.179; RXN-9535)
   no enzyme is linked to this step in the database
21. a 3-oxotetradecanoyl-[acp] + NADPH + H+ => a (3R)-3-hydroxytetradecanoyl-[acp] + NADP+ (EC 1.1.1.100; RXN-9536)
   no enzyme is linked to this step in the database
22. a (3R)-3-hydroxytetradecanoyl-[acp] => a (2E)-tetradec-2-enoyl-[acp] + H2O (EC 4.2.1.59; RXN-9537)
   no enzyme is linked to this step in the database
23. a (2E)-tetradec-2-enoyl-[acp] + NADPH + H+ => a myristoyl-[acp] + NADP+ (EC 1.3.1.104, 1.3.1.10, 1.3.1.39; RXN-9538)
   no enzyme is linked to this step in the database
24. a myristoyl-[acp] + a malonyl-[acp] + H+ => a 3-oxohexadecanoyl-[acp] + CO2 + a soluble [acyl-carrier protein] (EC 2.3.1.179, 2.3.1.41; RXN-9539)
   no enzyme is linked to this step in the database
25. a 3-oxohexadecanoyl-[acp] + NADPH + H+ => a (3R)-3-hydroxyhexadecanoyl-[acp] + NADP+ (EC 1.1.1.100; RXN-9540)
   no enzyme is linked to this step in the database
26. a (3R)-3-hydroxyhexadecanoyl-[acp] => H2O + a (2E)-hexadec-2-enoyl-[acp] (EC 4.2.1.59; 4.2.1.61-RXN)
   no enzyme is linked to this step in the database
27. a (2E)-hexadec-2-enoyl-[acp] + NADPH + H+ => a palmitoyl-[acp] + NADP+ (EC 1.3.1.104, 1.3.1.10, 1.3.1.39; RXN-9542)
   no enzyme is linked to this step in the database
28. a palmitoyl-[acp] + H2O => palmitate + a soluble [acyl-carrier protein] + H+ (EC 3.1.2.14; RXN-9549)
   no enzyme is linked to this step in the database
29. palmitate + coenzyme A + ATP => palmitoyl-CoA + diphosphate + AMP (EC 6.2.1.3; RXN-9623)
   enzyme: palmitate-CoA ligase, encoded by CLCG06G009150, CLCG11G015760, CLCG02G002980, CLCG07G015020, CLCG01G001900, CLCG05G005250, CLCG09G017750, CLCG10G011610

Genes (8): CLCG06G009150, CLCG11G015760, CLCG02G002980, CLCG07G015020, CLCG01G001900, CLCG05G005250, CLCG09G017750, CLCG10G011610

Identifier: PWY-8279
Pathway class: Palmitate Biosynthesis
Linked pathways: an acetoacetyl-[acp] -> fatty acid biosynthesis initiation I
Evidence in the reference record: computational
